Organism: Ceraceosorus bombacis. Proteins placed by automatic annotation (unreviewed entries).

Sub-pathway: D-ribose 5-phosphate from beta-D-ribopyranose
Step 2 of 2: ribokinase (EC 2.7.1.15). Genes: A0A0N7L9D7
  D-ribose + ATP = D-ribose 5-phosphate + ADP + H(+) [RHEA:13697]

Pathway: D-ribose degradation (carbohydrate metabolism) in Ceraceosorus bombacis.
